Organism: Fluviicoccus keumensis. Proteins placed by automatic annotation (unreviewed entries).

Member: thymidylate synthase (EC 2.1.1.45). Genes: thyA (EV700_2837, A0A4Q7YLT1)
  dUMP + (6R)-5,10-methylene-5,6,7,8-tetrahydrofolate = 7,8-dihydrofolate + dTMP [RHEA:12104]

Pathway: dTTP biosynthesis (pyrimidine metabolism) in Fluviicoccus keumensis.
